A KEGG organism pathway
Organism: Glycocaulis alkaliphilus (Prokaryotes > Bacteria > Alphaproteobacteria > Glycocaulis)
Genes are placed on KEGG's reference pathway by orthology. The organism may not use every step.
Only part of this genome's gene assignments is listed here.

Genes:
* X907_0766: general secretion pathway protein C [K02452]
* X907_0565: type II secretion system protein E [K02454; EC 7.4.2.8]
* X907_0768: type II protein secretion system ATPase [K02454; EC 7.4.2.8]
* X907_0771: general secretion pathway protein H [K02457]
* X907_0772: general secretion pathway protein I [K02458]
* X907_0774: general secretion pathway protein K [K02460]
* X907_0775: general secretion pathway protein L [K02461]
* X907_0776: general secretion pathway protein M [K02462]
* X907_0974: protein translocase subunit SecA [K03070; EC 7.4.2.8]
* X907_0064: preprotein translocase subunit SecB [K03071]
* X907_1444: preprotein translocase subunit SecD [K03072]
* X907_0850: preprotein translocase subunit SecE [K03073]
* X907_1445: preprotein translocase subunit SecF [K03074]
* X907_1749: preprotein translocase subunit SecG [K03075]
* X907_0883: preprotein translocase subunit SecY [K03076]
* X907_2748: signal recognition particle protein [K03106; EC 3.6.5.4]
* X907_0167: fused signal recognition particle receptor [K03110]
* X907_1261: sec-independent protein translocase protein TatA [K03116]
* X907_1262: sec-independent protein translocase protein TatB [K03117]
* X907_1263: sec-independent protein translocase protein TatC [K03118]
* X907_1548: conjugal transfer coupling protein TraG [K03205; EC 7.4.2.8]
* X907_1443: preprotein translocase subunit YajC [K03210]
* X907_2480: YidC/Oxa1 family membrane protein insertase [K03217]
* X907_1199: outer membrane protein [K12340]

This pathway is Bacterial secretion system - Glycocaulis alkaliphilus.
KEGG pathway gak03070
Class: Environmental Information Processing > Membrane transport
